Organism: Bacteroides muris (ex Afrizal et al. 2022). Proteins placed by automatic annotation (unreviewed entries).

Sub-pathway: UDP-alpha-D-glucuronate from UDP-alpha-D-glucose
Step 1 of 1: UDP-glucose 6-dehydrogenase (EC 1.1.1.22). Genes: E5355_09275 (A0A4S2AXU5), E5355_06160 (A0A4V3RC81)
  UDP-alpha-D-glucose + 2 NAD(+) + H2O = UDP-alpha-D-glucuronate + 2 NADH + 3 H(+) [RHEA:23596]

Pathway: UDP-alpha-D-glucuronate biosynthesis (nucleotide-sugar biosynthesis) in Bacteroides muris (ex Afrizal et al. 2022).
